Organism: Spirodela polyrhiza
Source: MapMan bin assignment (MapMan store resource 545)

SWI-B complexes (4):
spipo11g0002400, spipo2g0095000, spipo3g0105700, spipo9g0019300

Plastid nucleoid-associated activities (1):
spipo13g0034600

DNA homeostasis (1):
spipo3g0028200

MapMan bin: Chromatin organisation > organelle machinery
Identifier: 12.7
Parent bin: Chromatin organisation
Child terms with annotated genes: Chromatin organisation > organelle machinery > SWI-B chromatin-remodeling complexes (4); Chromatin organisation > organelle machinery > plastid nucleoid-associated activities (1); Chromatin organisation > organelle machinery > DNA homeostasis (1)
